A KEGG organism pathway
Organism: Pseudoalteromonas lipolytica (Prokaryotes > Bacteria > other Gammaproteobacteria > Pseudoalteromonas)
The steps and any description are KEGG's general ones. This genome's genes are matched to them by orthology.

Genes:
  nth (D0907_06200): endonuclease III [K10773; EC 3.2.2.-, 4.2.99.18]
  D0907_12575: uracil-DNA glycosylase [K03648; EC 3.2.2.27]
  D0907_04370: adenine DNA glycosylase [K03575; EC 3.2.2.31]
  D0907_02850: bifunctional DNA-formamidopyrimidine glycosylase/DNA-(apurinic or apyrimidinic site) lyase [K10563; EC 3.2.2.23, 4.2.99.18]
  D0907_17540: helix-turn-helix domain-containing protein [K13529; EC 3.2.2.21]
  D0907_04725: DNA-3-methyladenine glycosylase I [K01246; EC 3.2.2.20]
  D0907_07170: exodeoxyribonuclease III [K01142; EC 3.1.11.2]
  D0907_02095: DNA polymerase I [K02335; EC 2.7.7.7]
  recJ (D0907_04075): single-stranded-DNA-specific exonuclease RecJ [K07462; EC 3.1.-.-]
  ligA (D0907_06050): NAD-dependent DNA ligase LigA [K01972; EC 6.5.1.2]

This pathway is Base excision repair - Pseudoalteromonas lipolytica.
KEGG pathway pdj03410
Class: Genetic Information Processing > Replication and repair
